One subsystem of EMBL GEMs Desulfitibacter alkalitolerans DSM 16504, a genome-scale metabolic model of Desulfitibacter alkalitolerans DSM 16504: 101 reactions and 13 genes.
The model file names no subsystems; reactions are grouped by the subsystem or pathway that their identifiers have in BiGG, VMH, KEGG or MetaCyc, so a group may be only a fragment of its pathway.

1. Acyl-(acyl carrier protein):phosphate acyltransferase (C12:0)
   Dodecanoyl-ACP (n-C12:0ACP) + H+ + Phosphate → Acyl carrier protein + Dodecanoly-phosphate (n-C12:0)  (cytosol)
   Genes: WP_028307383.1

2. Acyl-phosphate:glycerol-3-phosphate acyltransferase (C12:0)
   Dodecanoly-phosphate (n-C12:0) + Glycerol 3-phosphate → 1-dodecanoyl-sn-glycerol 3-phosphate + H+ + Phosphate  (cytosol)
   Genes: WP_028307848.1

3. 1-tetradecanoyl-sn-glycerol 3-phosphate O-acyltransferase (n-C12:0), EC 2.3.1.51
   1-dodecanoyl-sn-glycerol 3-phosphate + Dodecanoyl-ACP (n-C12:0ACP) → Acyl carrier protein + 1,2-didodecanoyl-sn-glycerol 3-phosphate  (cytosol)
   Genes: WP_028308819.1

4. CDP-diacylglycerol synthetase (n-C12:0), EC 2.7.7.41
   CTP + H+ + 1,2-didodecanoyl-sn-glycerol 3-phosphate → CDP-1,2-didodecanoylglycerol + Diphosphate  (cytosol)
   Genes: WP_051533838.1 or WP_051533840.1

5. Phosphatidylglycerol synthase (n-C12:0), EC 2.7.8.5
   CDP-1,2-didodecanoylglycerol + Glycerol 3-phosphate → CMP + H+ + Phosphatidylglycerophosphate (didodecanoyl, n-C12:0)  (cytosol)
   Genes: WP_028307295.1

6. Phosphatidylglycerol phosphate phosphatase (n-C14:0), EC 3.1.3.27
   H2O + Phosphatidylglycerophosphate (didodecanoyl, n-C12:0) → Phosphatidylglycerol (didodecanoyl, n-C12:0) + Phosphate  (cytosol)

7. Phosphatidylserine syntase (n-C12:0), EC 2.7.8.8
   CDP-1,2-didodecanoylglycerol + L-Serine → CMP + H+ + Phosphatidylserine (didodecanoyl, n-C12:0)  (cytosol)
   Genes: WP_084295917.1

8. Phosphatidylserine decarboxylase (n-C12:0), EC 4.1.1.65
   H+ + Phosphatidylserine (didodecanoyl, n-C12:0) → CO2 + Phosphatidylethanolamine (didodecanoyl, n-C12:0)  (cytosol)
   Genes: WP_028308704.1

9. Acyl-(acyl carrier protein):phosphate acyltransferase (C14:0)
   H+ + Myristoyl-ACP (n-C14:0ACP) + Phosphate → Acyl carrier protein + Tetradecanoyl-phosphate (n-C14:0)  (cytosol)
   Genes: WP_028307383.1

10. Acyl-phosphate:glycerol-3-phosphate acyltransferase (C14:0)
   Glycerol 3-phosphate + Tetradecanoyl-phosphate (n-C14:0) → 1-tetradecanoyl-sn-glycerol 3-phosphate + H+ + Phosphate  (cytosol)
   Genes: WP_028307848.1

11. 1-tetradecanoyl-sn-glycerol 3-phosphate O-acyltransferase (n-C14:0), EC 2.3.1.51
   1-tetradecanoyl-sn-glycerol 3-phosphate + Myristoyl-ACP (n-C14:0ACP) → Acyl carrier protein + 1,2-ditetradecanoyl-sn-glycerol 3-phosphate  (cytosol)
   Genes: WP_028308819.1

12. CDP-diacylglycerol synthetase (n-C14:0), EC 2.7.7.41
   CTP + H+ + 1,2-ditetradecanoyl-sn-glycerol 3-phosphate → CDP-1,2-ditetradecanoylglycerol + Diphosphate  (cytosol)
   Genes: WP_051533838.1 or WP_051533840.1

13. Phosphatidylglycerol synthase (n-C14:0)
   CDP-1,2-ditetradecanoylglycerol + Glycerol 3-phosphate → CMP + H+ + Phosphatidylglycerophosphate (ditetradecanoyl, n-C14:0)  (cytosol)
   Genes: WP_028307295.1

14. Phosphatidylserine syntase (n-C14:0)
   CDP-1,2-ditetradecanoylglycerol + L-Serine → CMP + H+ + Phosphatidylserine (ditetradecanoyl, n-C14:0)  (cytosol)
   Genes: WP_084295917.1

15. Phosphatidylserine decarboxylase (n-C14:0)
   H+ + Phosphatidylserine (ditetradecanoyl, n-C14:0) → CO2 + Phosphatidylethanolamine (ditetradecanoyl, n-C14:0)  (cytosol)
   Genes: WP_028308704.1

16. Acyl-(acyl carrier protein):phosphate acyltransferase (C14:1)
   H+ + Phosphate + Cis-tetradec-7-enoyl-[acyl-carrier protein] (n-C14:1) → Acyl carrier protein + Tetradecanoyl-phosphate (n-C14:1)  (cytosol)
   Genes: WP_028307383.1

17. Acyl-phosphate:glycerol-3-phosphate acyltransferase (C14:1)
   Glycerol 3-phosphate + Tetradecanoyl-phosphate (n-C14:1) → 1-tetradec-7-enoyl-sn-glycerol 3-phosphate + H+ + Phosphate  (cytosol)
   Genes: WP_028307848.1

18. 1-tetradec-7-enoyl-sn-glycerol 3-phosphate O-acyltransferase (n-C14:1), EC 2.3.1.51
   1-tetradec-7-enoyl-sn-glycerol 3-phosphate + Cis-tetradec-7-enoyl-[acyl-carrier protein] (n-C14:1) → Acyl carrier protein + 1,2-ditetradec-7-enoyl-sn-glycerol 3-phosphate  (cytosol)

19. CDP-diacylglycerol synthetase (n-C14:1), EC 2.7.7.41
   CTP + H+ + 1,2-ditetradec-7-enoyl-sn-glycerol 3-phosphate → CDP-1,2-ditetradec-7-enoylglycerol + Diphosphate  (cytosol)
   Genes: WP_051533840.1

20. Phosphatidylserine syntase (n-C14:1)
   CDP-1,2-ditetradec-7-enoylglycerol + L-Serine → CMP + H+ + Phosphatidylserine (ditetradec-7-enoyl, n-C14:1)  (cytosol)
   Genes: WP_084295917.1

21. Phosphatidylserine decarboxylase (n-C14:1)
   H+ + Phosphatidylserine (ditetradec-7-enoyl, n-C14:1) → CO2 + Phosphatidylethanolamine (ditetradec-7-enoyl, n-C14:1)  (cytosol)
   Genes: WP_028308704.1

22. Acyl-(acyl carrier protein):phosphate acyltransferase (C16:0)
   H+ + Palmitoyl-ACP (n-C16:0ACP) + Phosphate → Acyl carrier protein + Hexadecanoyl-phosphate (n-C16:0)  (cytosol)
   Genes: WP_028307383.1

23. Acyl-phosphate:glycerol-3-phosphate acyltransferase (C16:0)
   Glycerol 3-phosphate + Hexadecanoyl-phosphate (n-C16:0) → 1-hexadecanoyl-sn-glycerol 3-phosphate + H+ + Phosphate  (cytosol)
   Genes: WP_028307848.1

24. 1-hexadecanoyl-sn-glycerol 3-phosphate O-acyltransferase (n-C16:0), EC 2.3.1.51
   1-hexadecanoyl-sn-glycerol 3-phosphate + Palmitoyl-ACP (n-C16:0ACP) → Acyl carrier protein + 1,2-dihexadecanoyl-sn-glycerol 3-phosphate  (cytosol)
   Genes: WP_028308819.1 or WP_028309539.1

25. CDP-diacylglycerol synthetase (n-C16:0), EC 2.7.7.41
   CTP + H+ + 1,2-dihexadecanoyl-sn-glycerol 3-phosphate → CDP-1,2-dihexadecanoylglycerol + Diphosphate  (cytosol)
   Genes: WP_051533838.1 or WP_051533840.1

26. Phosphatidylglycerol synthase (n-C16:0), EC 2.7.8.5
   CDP-1,2-dihexadecanoylglycerol + Glycerol 3-phosphate → CMP + H+ + Phosphatidylglycerophosphate (dihexadecanoyl, n-C16:0)  (cytosol)
   Genes: WP_028307295.1

27. Phosphatidylserine syntase (n-C16:0), EC 2.7.8.8
   CDP-1,2-dihexadecanoylglycerol + L-Serine → CMP + H+ + Phosphatidylserine (dihexadecanoyl, n-C16:0)  (cytosol)
   Genes: WP_084295917.1

28. Phosphatidylserine decarboxylase (n-C16:0), EC 4.1.1.65
   H+ + Phosphatidylserine (dihexadecanoyl, n-C16:0) → CO2 + Phosphatidylethanolamine (dihexadecanoyl, n-C16:0)  (cytosol)
   Genes: WP_028308704.1

29. Acyl-(acyl carrier protein):phosphate acyltransferase (C16:1)
   H+ + Cis-hexadec-9-enoyl-[acyl-carrier protein] (n-C16:1) + Phosphate → Acyl carrier protein + Hexadecanoyl-phosphate (n-C16:1)  (cytosol)
   Genes: WP_028307383.1

30. Acyl-phosphate:glycerol-3-phosphate acyltransferase (C16:1)
   Glycerol 3-phosphate + Hexadecanoyl-phosphate (n-C16:1) → 1-hexadec-9-enoyl-sn-glycerol 3-phosphate + H+ + Phosphate  (cytosol)
   Genes: WP_028307848.1

31. 1-hexadec-7-enoyl-sn-glycerol 3-phosphate O-acyltransferase (n-C16:1), EC 2.3.1.51
   1-hexadec-9-enoyl-sn-glycerol 3-phosphate + Cis-hexadec-9-enoyl-[acyl-carrier protein] (n-C16:1) → Acyl carrier protein + 1,2-dihexadec-9-enoyl-sn-glycerol 3-phosphate  (cytosol)
   Genes: WP_028308819.1 or WP_028309539.1

32. CDP-diacylglycerol synthetase (n-C16:1), EC 2.7.7.41
   CTP + H+ + 1,2-dihexadec-9-enoyl-sn-glycerol 3-phosphate → CDP-1,2-dihexadec-9-enoylglycerol + Diphosphate  (cytosol)
   Genes: WP_051533838.1 or WP_051533840.1

33. Phosphatidylserine syntase (n-C16:1), EC 2.7.8.8
   CDP-1,2-dihexadec-9-enoylglycerol + L-Serine → CMP + H+ + Phosphatidylserine (dihexadec-9-enoyl, n-C16:1)  (cytosol)
   Genes: WP_084295917.1

34. Phosphatidylserine decarboxylase (n-C16:1), EC 4.1.1.65
   H+ + Phosphatidylserine (dihexadec-9-enoyl, n-C16:1) → CO2 + Phosphatidylethanolamine (dihexadec-9enoyl, n-C16:1)  (cytosol)
   Genes: WP_028308704.1

35. Acyl-(acyl carrier protein):phosphate acyltransferase (C18:0)
   H+ + Octadecanoyl-ACP (n-C18:0ACP) + Phosphate → Acyl carrier protein + Octadecanoyl-phosphate (n-C18:0)  (cytosol)
   Genes: WP_028307383.1

36. Acyl-phosphate:glycerol-3-phosphate acyltransferase (C18:0)
   Glycerol 3-phosphate + Octadecanoyl-phosphate (n-C18:0) → 1-octadecanoyl-sn-glycerol 3-phosphate + H+ + Phosphate  (cytosol)
   Genes: WP_028307848.1

37. 1-octadecanoyl-sn-glycerol 3-phosphate O-acyltransferase (n-C18:0), EC 2.3.1.51
   1-octadecanoyl-sn-glycerol 3-phosphate + Octadecanoyl-ACP (n-C18:0ACP) → Acyl carrier protein + 1,2-dioctadecanoyl-sn-glycerol 3-phosphate  (cytosol)
   Genes: WP_028308819.1 or WP_028309539.1

38. CDP-diacylglycerol synthetase (n-C18:0), EC 2.7.7.41
   CTP + H+ + 1,2-dioctadecanoyl-sn-glycerol 3-phosphate → CDP-1,2-dioctadecanoylglycerol + Diphosphate  (cytosol)
   Genes: WP_051533838.1 or WP_051533840.1

39. Phosphatidylglycerol synthase (n-C18:0), EC 2.7.8.5
   CDP-1,2-dioctadecanoylglycerol + Glycerol 3-phosphate → CMP + H+ + Phosphatidylglycerophosphate (dioctadecanoyl, n-C18:0)  (cytosol)
   Genes: WP_028307295.1

40. Phosphatidylserine syntase (n-C18:0), EC 2.7.8.8
   CDP-1,2-dioctadecanoylglycerol + L-Serine → CMP + H+ + Phosphatidylserine (dioctadecanoyl, n-C18:0)  (cytosol)
   Genes: WP_084295917.1

41. Phosphatidylserine decarboxylase (n-C18:0), EC 4.1.1.65
   H+ + Phosphatidylserine (dioctadecanoyl, n-C18:0) → CO2 + Phosphatidylethanolamine (dioctadecanoyl, n-C18:0)  (cytosol)
   Genes: WP_028308704.1

42. Acyl-(acyl carrier protein):phosphate acyltransferase (C18:1)
   H+ + Cis-octadec-11-enoyl-[acyl-carrier protein] (n-C18:1) + Phosphate → Acyl carrier protein + Octadecanoyl-phosphate (n-C18:1)  (cytosol)
   Genes: WP_028307383.1

43. Acyl-phosphate:glycerol-3-phosphate acyltransferase (C18:1)
   Glycerol 3-phosphate + Octadecanoyl-phosphate (n-C18:1) → 1-octadec-11-enoyl-sn-glycerol 3-phosphate + H+ + Phosphate  (cytosol)
   Genes: WP_028307848.1

44. 1-octadec-7-enoyl-sn-glycerol 3-phosphate O-acyltransferase (n-C18:1), EC 2.3.1.51
   1-octadec-11-enoyl-sn-glycerol 3-phosphate + Cis-octadec-11-enoyl-[acyl-carrier protein] (n-C18:1) → Acyl carrier protein + 1,2-dioctadec-11-enoyl-sn-glycerol 3-phosphate  (cytosol)
   Genes: WP_028308819.1 or WP_028309539.1

45. CDP-diacylglycerol synthetase (n-C18:1), EC 2.7.7.41
   CTP + H+ + 1,2-dioctadec-11-enoyl-sn-glycerol 3-phosphate → CDP-1,2-dioctadec-11-enoylglycerol + Diphosphate  (cytosol)
   Genes: WP_051533838.1 or WP_051533840.1

46. Phosphatidylglycerol synthase (n-C18:1), EC 2.7.8.5
   CDP-1,2-dioctadec-11-enoylglycerol + Glycerol 3-phosphate → CMP + H+ + Phosphatidylglycerophosphate (dioctadec-11-enoyl, n-C18:1)  (cytosol)
   Genes: WP_028307295.1

47. Phosphatidylserine syntase (n-C18:1), EC 2.7.8.8
   CDP-1,2-dioctadec-11-enoylglycerol + L-Serine → CMP + H+ + Phosphatidylserine (dioctadec-11-enoyl, n-C18:1)  (cytosol)
   Genes: WP_084295917.1

48. Phosphatidylserine decarboxylase (n-C18:1), EC 4.1.1.65
   H+ + Phosphatidylserine (dioctadec-11-enoyl, n-C18:1) → CO2 + Phosphatidylethanolamine (dioctadec-11-enoyl, n-C18:1)  (cytosol)
   Genes: WP_028308704.1

49. Aldose reductase (acetol)
   Acetol + H+ + NADH → (R)-Propane-1,2-diol + NAD+  (cytosol)
   Genes: WP_028307067.1

50. Diacylglycerol kinase (n-C12:0)
   1,2-Diacyl-sn-glycerol (didodecanoyl, n-C12:0) + ATP → ADP + H+ + 1,2-didodecanoyl-sn-glycerol 3-phosphate  (cytosol)
   Genes: WP_028307595.1

51. Diacylglycerol kinase (n-C14:0)
   1,2-Diacyl-sn-glycerol (ditetradecanoyl, n-C14:0) + ATP → ADP + H+ + 1,2-ditetradecanoyl-sn-glycerol 3-phosphate  (cytosol)
   Genes: WP_028307595.1

52. Lysophospholipase L2 (2-acylglycerophosphotidate, n-C14:0), EC 3.1.1.5
   2-tetradecanoyl-sn-glycerol 3-phosphate + H2O → Glycerol 3-phosphate + 2 H+ + Tetradecanoate (n-C14:0)  (cytosol)

53. Glycerol-3-phosphate acyltransferase (C12:0), EC 2.3.1.15
   Dodecanoyl-ACP (n-C12:0ACP) + Glycerol 3-phosphate → 1-dodecanoyl-sn-glycerol 3-phosphate + Acyl carrier protein  (cytosol)
   Genes: WP_028307383.1

54. Glycerol-3-phosphate acyltransferase (C14:0), EC 2.3.1.15
   Glycerol 3-phosphate + Myristoyl-ACP (n-C14:0ACP) → 1-tetradecanoyl-sn-glycerol 3-phosphate + Acyl carrier protein  (cytosol)
   Genes: WP_028307383.1

55. Glycerol-3-phosphate acyltransferase (C16:0), EC 2.3.1.15
   Glycerol 3-phosphate + Palmitoyl-ACP (n-C16:0ACP) → 1-hexadecanoyl-sn-glycerol 3-phosphate + Acyl carrier protein  (cytosol)
   Genes: WP_028307383.1

56. Glycerol-3-phosphate acyltransferase (C16:1), EC 2.3.1.15
   Glycerol 3-phosphate + Cis-hexadec-9-enoyl-[acyl-carrier protein] (n-C16:1) → 1-hexadec-9-enoyl-sn-glycerol 3-phosphate + Acyl carrier protein  (cytosol)
   Genes: WP_028307383.1

57. Glycerol-3-phosphate acyltransferase (C18:0), EC 2.3.1.15
   Glycerol 3-phosphate + Octadecanoyl-ACP (n-C18:0ACP) → 1-octadecanoyl-sn-glycerol 3-phosphate + Acyl carrier protein  (cytosol)
   Genes: WP_028307383.1

58. Glycerol-3-phosphate acyltransferase (C18:1), EC 2.3.1.15
   Glycerol 3-phosphate + Cis-octadec-11-enoyl-[acyl-carrier protein] (n-C18:1) → 1-octadec-11-enoyl-sn-glycerol 3-phosphate + Acyl carrier protein  (cytosol)
   Genes: WP_028307383.1

59. Glycerol-3-phosphate dehydrogenase (NAD), EC 1.1.1.94
   Glycerol 3-phosphate + NAD+ ⇌ Dihydroxyacetone phosphate + H+ + NADH  (cytosol)
   Genes: WP_028309548.1

60. Lysophospholipase L2 (2-acylglycerophosphoethanolamine, n-C12:0)
   2-Acyl-sn-glycero-3-phosphoethanolamine (n-C12:0) + H2O → Dodecanoate (n-C12:0) + Sn-Glycero-3-phosphoethanolamine + H+  (cytosol)

61. Glycerophosphodiester phosphodiesterase (Glycerophosphoethanolamine), EC 3.1.4.46
   Sn-Glycero-3-phosphoethanolamine + H2O → Ethanolamine + Glycerol 3-phosphate + H+  (cytosol)
   Genes: WP_028307838.1

62. Lysophospholipase L2 (2-acylglycerophosphoethanolamine, n-C14:0)
   2-Acyl-sn-glycero-3-phosphoethanolamine (n-C14:0) + H2O → Sn-Glycero-3-phosphoethanolamine + H+ + Tetradecanoate (n-C14:0)  (cytosol)

63. Lysophospholipase L2 (2-acylglycerophosphoethanolamine, n-C14:1)
   2-Acyl-sn-glycero-3-phosphoethanolamine (n-C14:1) + H2O → Sn-Glycero-3-phosphoethanolamine + H+ + Tetradecenoate (n-C14:1)  (cytosol)

64. 2-acyl-glycerophospho-glycerol acyltransferase (n-C14:1)
   2-Acyl-sn-glycero-3-phosphoglycerol (n-C14:1) + ATP + Tetradecenoate (n-C14:1) → AMP + Phosphatidylglycerol (ditetradec-7-enoyl, n-C14:1) + Diphosphate  (cytosol)

65. Lysophospholipase L2 (2-acylglycerophosphoethanolamine, n-C16:1)
   2-Acyl-sn-glycero-3-phosphoethanolamine (n-C16:1) + H2O → Sn-Glycero-3-phosphoethanolamine + H+ + Hexadecenoate (n-C16:1)  (cytosol)

66. Lysophospholipase L2 (2-acylglycerophosphoethanolamine, n-C18:0), EC 3.1.1.5
   2-Acyl-sn-glycero-3-phosphoethanolamine (n-C18:0) + H2O → Sn-Glycero-3-phosphoethanolamine + H+ + Octadecanoate (n-C18:0)  (cytosol)

67. 2-acyl-glycerophospho-glycerol acyltransferase (n-C18:0)
   2-Acyl-sn-glycero-3-phosphoglycerol (n-C18:0) + ATP + Octadecanoate (n-C18:0) → AMP + Phosphatidylglycerol (dioctadecanoyl, n-C18:0) + Diphosphate  (cytosol)

68. Lysophospholipase L2 (2-acylglycerophosphoethanolamine, n-C18:1)
   2-Acyl-sn-glycero-3-phosphoethanolamine (n-C18:1) + H2O → Sn-Glycero-3-phosphoethanolamine + H+ + Octadecenoate (n-C18:1)  (cytosol)

69. 2-acyl-glycerophospho-glycerol acyltransferase (n-C18:1)
   2-Acyl-sn-glycero-3-phosphoglycerol (n-C18:1) + ATP + Octadecenoate (n-C18:1) → AMP + Phosphatidylglycerol (dioctadec-11-enoyl, n-C18:1) + Diphosphate  (cytosol)

70. Lysophospholipase L2 (2-acylglycerophosphoglycerol, n-C12:0)
   2-Acyl-sn-glycero-3-phosphoglycerol (n-C12:0) + H2O → Dodecanoate (n-C12:0) + Glycerophosphoglycerol + H+  (cytosol)

71. Glycerophosphodiester phosphodiesterase (Glycerophosphoglycerol), EC 3.1.4.46
   Glycerophosphoglycerol + H2O → Glycerol + Glycerol 3-phosphate + H+  (cytosol)
   Genes: WP_028307838.1

72. Lysophospholipase L2 (2-acylglycerophosphoglycerol, n-C16:0)
   2-Acyl-sn-glycero-3-phosphoglycerol (n-C16:0) + H2O → Glycerophosphoglycerol + H+ + Hexadecanoate (n-C16:0)  (cytosol)

73. 2-acyl-glycerophospho-glycerol acyltransferase (n-C16:0)
   2-Acyl-sn-glycero-3-phosphoglycerol (n-C16:0) + ATP + Hexadecanoate (n-C16:0) → AMP + Phosphatidylglycerol (dihexadecanoyl, n-C16:0) + Diphosphate  (cytosol)

74. Lysophospholipase L2 (2-acylglycerophosphoglycerol, n-C18:0)
   2-Acyl-sn-glycero-3-phosphoglycerol (n-C18:0) + H2O → Glycerophosphoglycerol + H+ + Octadecanoate (n-C18:0)  (cytosol)

75. Lysophospholipase L2 (2-acylglycerophosphoglycerol, n-C18:1)
   2-Acyl-sn-glycero-3-phosphoglycerol (n-C18:1) + H2O → Glycerophosphoglycerol + H+ + Octadecenoate (n-C18:1)  (cytosol)

76. Phosphatidylglycerol phosphate phosphatase (periplasm, n-C14:0), EC 3.1.3.27
   H2O + Phosphatidylglycerophosphate (didodecanoyl, n-C12:0) → Phosphatidylglycerol (didodecanoyl, n-C12:0) + Phosphate  (periplasm)

77. Cardiolipin synthase (periplasmic, n-C12:0)
   2 Phosphatidylglycerol (didodecanoyl, n-C12:0) ⇌ Cardiolipin (tetradodecanoyl, n-C12:0) + Glycerol  (periplasm)

78. Cardiolipin hydrolase (periplasm, n-C12:0)
   Cardiolipin (tetradodecanoyl, n-C12:0) + H2O → H+ + 1,2-didodecanoyl-sn-glycerol 3-phosphate + Phosphatidylglycerol (didodecanoyl, n-C12:0)  (periplasm)

79. Phosphatidate phosphatase (periplasmic, n-C12:0)
   H2O + 1,2-didodecanoyl-sn-glycerol 3-phosphate → 1,2-Diacyl-sn-glycerol (didodecanoyl, n-C12:0) + Phosphate  (periplasm)

80. Phospholipase A1 (phosphatidylglycerol, n-C12:0) (periplasm)
   H2O + Phosphatidylglycerol (didodecanoyl, n-C12:0) → 2-Acyl-sn-glycero-3-phosphoglycerol (n-C12:0) + Dodecanoate (n-C12:0) + H+  (periplasm)

81. Cardiolipin synthase (periplasmic, n-C14:0)
   2 Phosphatidylglycerol (ditetradecanoyl, n-C14:0) ⇌ Cardiolipin (tetratetradecanoyl, n-C14:0) + Glycerol  (periplasm)

82. Cardiolipin hydrolase (periplasm, n-C14:0)
   Cardiolipin (tetratetradecanoyl, n-C14:0) + H2O → H+ + 1,2-ditetradecanoyl-sn-glycerol 3-phosphate + Phosphatidylglycerol (ditetradecanoyl, n-C14:0)  (periplasm)

83. Phosphatidate phosphatase (periplasmic, n-C14:0)
   H2O + 1,2-ditetradecanoyl-sn-glycerol 3-phosphate → 1,2-Diacyl-sn-glycerol (ditetradecanoyl, n-C14:0) + Phosphate  (periplasm)

84. Phospholipase A1 (phosphatidate, n-C14:0) (periplasm), EC 3.1.1.32
   H2O + 1,2-ditetradecanoyl-sn-glycerol 3-phosphate → 2-tetradecanoyl-sn-glycerol 3-phosphate + Tetradecanoate (n-C14:0)  (periplasm)

85. Phosphatidylglycerol phosphate phosphatase (periplasm, n-C14:0)
   H2O + Phosphatidylglycerophosphate (ditetradecanoyl, n-C14:0) → Phosphatidylglycerol (ditetradecanoyl, n-C14:0) + Phosphate  (periplasm)

86. Phosphatidylglycerol phosphate phosphatase (periplasm, n-C16:0), EC 3.1.3.27
   H2O + Phosphatidylglycerophosphate (dihexadecanoyl, n-C16:0) → Phosphatidylglycerol (dihexadecanoyl, n-C16:0) + Phosphate  (periplasm)

87. Phospholipase A1 (phosphatidylglycerol, n-C16:0) (periplasm)
   H2O + Phosphatidylglycerol (dihexadecanoyl, n-C16:0) → 2-Acyl-sn-glycero-3-phosphoglycerol (n-C16:0) + H+ + Hexadecanoate (n-C16:0)  (periplasm)

88. Phosphatidylglycerol phosphate phosphatase (periplasm, n-C18:0), EC 3.1.3.27
   H2O + Phosphatidylglycerophosphate (dioctadecanoyl, n-C18:0) → Phosphatidylglycerol (dioctadecanoyl, n-C18:0) + Phosphate  (periplasm)

89. Phospholipase A1 (phosphatidylglycerol, n-C18:0) (periplasm)
   H2O + Phosphatidylglycerol (dioctadecanoyl, n-C18:0) → 2-Acyl-sn-glycero-3-phosphoglycerol (n-C18:0) + H+ + Octadecanoate (n-C18:0)  (periplasm)

90. Phosphatidylglycerol phosphate phosphatase (periplasm, n-C18:1), EC 3.1.3.27
   H2O + Phosphatidylglycerophosphate (dioctadec-11-enoyl, n-C18:1) → Phosphatidylglycerol (dioctadec-11-enoyl, n-C18:1) + Phosphate  (periplasm)

91. Phospholipase A1 (phosphatidylglycerol, n-C18:1) (periplasm)
   H2O + Phosphatidylglycerol (dioctadec-11-enoyl, n-C18:1) → 2-Acyl-sn-glycero-3-phosphoglycerol (n-C18:1) + H+ + Octadecenoate (n-C18:1)  (periplasm)

92. Phospholipase A1 (phosphatidylethanolamine, n-C12:0) (periplasm)
   H2O + Phosphatidylethanolamine (didodecanoyl, n-C12:0) → 2-Acyl-sn-glycero-3-phosphoethanolamine (n-C12:0) + Dodecanoate (n-C12:0) + H+  (periplasm)

93. Phospholipase A1 (phosphatidylethanolamine, n-C14:0) (periplasm)
   H2O + Phosphatidylethanolamine (ditetradecanoyl, n-C14:0) → 2-Acyl-sn-glycero-3-phosphoethanolamine (n-C14:0) + H+ + Tetradecanoate (n-C14:0)  (periplasm)

94. Phospholipase A1 (phosphatidylethanolamine, n-C14:1) (periplasm)
   H2O + Phosphatidylethanolamine (ditetradec-7-enoyl, n-C14:1) → 2-Acyl-sn-glycero-3-phosphoethanolamine (n-C14:1) + H+ + Tetradecenoate (n-C14:1)  (periplasm)

95. Phospholipase A1 (phosphatidylethanolamine, n-C16:1) (periplasm)
   H2O + Phosphatidylethanolamine (dihexadec-9enoyl, n-C16:1) → 2-Acyl-sn-glycero-3-phosphoethanolamine (n-C16:1) + H+ + Hexadecenoate (n-C16:1)  (periplasm)

96. Phospholipase A1 (phosphatidylethanolamine, n-C18:0) (periplasm), EC 3.1.1.32
   H2O + Phosphatidylethanolamine (dioctadecanoyl, n-C18:0) → 2-Acyl-sn-glycero-3-phosphoethanolamine (n-C18:0) + H+ + Octadecanoate (n-C18:0)  (periplasm)

97. Phospholipase A1 (phosphatidylethanolamine, n-C18:1) (periplasm)
   H2O + Phosphatidylethanolamine (dioctadec-11-enoyl, n-C18:1) → 2-Acyl-sn-glycero-3-phosphoethanolamine (n-C18:1) + H+ + Octadecenoate (n-C18:1)  (periplasm)

98. Phospholipase A1 (phosphatidylglycerol, n-C14:1) (periplasm)
   H2O + Phosphatidylglycerol (ditetradec-7-enoyl, n-C14:1) → 2-Acyl-sn-glycero-3-phosphoglycerol (n-C14:1) + H+ + Tetradecenoate (n-C14:1)  (periplasm)

99. Phospholipase A2 (phosphatidylethanolamine, n-C16:0) (periplasm)
   H2O + Phosphatidylethanolamine (dihexadecanoyl, n-C16:0) → 1-Acyl-sn-glycero-3-phosphoethanolamine (n-C16:0) + H+ + Hexadecanoate (n-C16:0)  (periplasm)

100. Lysophospholipase L1 (2-acylglycerophosphoethanolamine, n-C16:0) (periplasm)
   1-Acyl-sn-glycero-3-phosphoethanolamine (n-C16:0) + H2O → Sn-Glycero-3-phosphoethanolamine + H+ + Hexadecanoate (n-C16:0)  (periplasm)

101. Sulfite reductase
   5 H+ + 3 NADH + Sulfite → 3 H2O + Hydrogen sulfide + 3 NAD+  (cytosol)

Subsystem: Glycerophospholipid metabolism